MapMan bin: Cellular respiration > tricarboxylic acid cycle > succinate dehydrogenase complex > assembly > flavinylation factor (SDHAF2)
Species: Allium sativum
Database: MapMan bin assignment (PLAZA 5.0)
Identifier: 2.3.6.2.1
Parent bin: Cellular respiration > tricarboxylic acid cycle > succinate dehydrogenase complex > assembly

Genes assigned to this bin (1):
- Asa4G05364
